Carbohydrate-active enzymes of one genome, by CAZy family (locus or protein name [GenBank protein]).
Glycoside Hydrolases (GH) in 1078 proteins; GlycosylTransferases (GT) in 1358 proteins; Polysaccharide Lyases (PL) in 69 proteins; Carbohydrate Esterases (CE) in 202 proteins; Auxiliary Activitys (AA) in 194 proteins; Carbohydrate-Binding Modules (CBM) in 295 proteins

GH1 (102): S83_005717 (fragment) [XLR55045.1]; S83_006521 [XLR55849.1]; S83_007803 [XLR57131.1]; S83_046096 [XLR18184.1]; S83_061394 [XLR33494.1]; S83_001257 (fragment) [XLR50585.1]; S83_023320 (fragment) [XLR38660.1]; S83_016446 [XLR65774.1]; S83_064028 (fragment) [XLR36128.1]; S83_005713 [XLR55041.1]; S83_052720 [XLR24820.1]; S83_046202 (fragment) [XLR18290.1]; S83_012139 (fragment) [XLR61467.1]; S83_052719 [XLR24819.1]; S83_005714 [XLR55042.1]; S83_039492 [XLR11554.1]; S83_060408 (fragment) [XLR32508.1]; S83_058281 [XLR30381.1]; S83_041230 [XLR13292.1]; S83_023322 (fragment) [XLR38662.1]; S83_033461 [XLR48801.1]; S83_047749 [XLR19837.1]; S83_040131 [XLR12193.1]; S83_046204 (fragment) [XLR18292.1]; S83_039493 [XLR11555.1]; S83_044759 [XLR16821.1]; S83_006520 [XLR55848.1]; S83_040126 [XLR12188.1]; S83_011161 (fragment) [XLR60489.1]; S83_019912 [XLR69240.1]; S83_063414 (fragment) [XLR35514.1]; S83_016975 [XLR66303.1]; S83_006522 [XLR55850.1]; S83_071618 [XLR05420.1]; S83_023325 [XLR38665.1]; S83_005195 [XLR54523.1]; S83_026535 [XLR41875.1]; S83_063696 [XLR35796.1]; S83_063462 [XLR35562.1]; S83_025479 (fragment) [XLR40819.1]; S83_051215 [XLR23315.1]; S83_063460 [XLR35560.1]; S83_052713 [XLR24813.1]; S83_005725 [XLR55053.1]; S83_005246 (fragment) [XLR54574.1]; S83_005721 [XLR55049.1]; S83_039494 [XLR11556.1]; S83_002716 [XLR52044.1]; S83_041233 [XLR13295.1]; S83_025475 (fragment) [XLR40815.1]; S83_026738 (fragment) [XLR42078.1]; S83_063461 [XLR35561.1]; S83_040122 [XLR12184.1]; S83_019913 (fragment) [XLR69241.1]; S83_061393 [XLR33493.1]; S83_063413 (fragment) [XLR35513.1]; S83_007718 (fragment) [XLR57046.1]; S83_016147 [XLR65475.1]; S83_016442 [XLR65770.1]; S83_011162 (fragment) [XLR60490.1]; S83_041232 [XLR13294.1]; S83_048709 [XLR20797.1]; S83_025476 [XLR40816.1]; S83_046095 (fragment) [XLR18183.1]; S83_026737 [XLR42077.1]; S83_070714 (fragment) [XLR04516.1]; S83_011163 [XLR60491.1]; S83_055623 [XLR27723.1]; S83_032468 (fragment) [XLR47808.1]; S83_019914 (fragment) [XLR69242.1]; S83_052144 [XLR24244.1]; S83_012637 [XLR61965.1]; S83_036551 [XLR08613.1]; S83_025478 (fragment) [XLR40818.1]; S83_063459 [XLR35559.1]; S83_040123 (fragment) [XLR12185.1]; S83_012330 [XLR61658.1]; S83_023321 (fragment) [XLR38661.1]; S83_071902 (fragment) [XLR05704.1]; S83_036550 (fragment) [XLR08612.1]; S83_041231 [XLR13293.1]; S83_071619 [XLR05421.1]; S83_071189 (fragment) [XLR04991.1]; S83_042524 [XLR14586.1]; S83_023323 [XLR38663.1]; S83_016447 [XLR65775.1]; S83_033460 [XLR48800.1]; S83_039495 (fragment) [XLR11557.1]; S83_052715 [XLR24815.1]; S83_039496 [XLR11558.1]; S83_047369 (fragment) [XLR19457.1]; S83_032021 (fragment) [XLR47361.1]; S83_005196 (fragment) [XLR54524.1]; S83_016441 [XLR65769.1]; S83_064027 [XLR36127.1]; S83_016449 (fragment) [XLR65777.1]; S83_002717 (fragment) [XLR52045.1]; S83_010104 [XLR59432.1]; S83_063463 [XLR35563.1]; S83_052716 [XLR24816.1]; S83_005199 [XLR54527.1]; S83_013458 [XLR62786.1]
GH2 (7): S83_023207 [XLR38547.1]; S83_018299 [XLR67627.1]; S83_066296 [XLR00098.1]; S83_054271 [XLR26371.1]; S83_063343 [XLR35443.1]; S83_028618 [XLR43958.1]; S83_054282 [XLR26382.1]
GH3 (39): S83_010388 [XLR59716.1]; S83_014328 [XLR63656.1]; S83_068246 [XLR02048.1]; S83_065898 [XLQ99699.1]; S83_031245 [XLR46585.1]; S83_060694 [XLR32794.1]; S83_033636 (fragment) [XLR48976.1]; S83_046763 [XLR18851.1]; S83_058305 (fragment) [XLR30405.1]; S83_024965 [XLR40305.1]; S83_049506 [XLR21606.1]; S83_034434 [XLR06496.1]; S83_033637 [XLR48977.1]; S83_018533 [XLR67861.1]; S83_033634 [XLR48974.1]; S83_009795 [XLR59123.1]; S83_044452 [XLR16514.1]; S83_000392 [XLR49720.1]; S83_057719 [XLR29819.1]; S83_028278 [XLR43618.1]; S83_019993 [XLR69321.1]; S83_028666 (fragment) [XLR44006.1]; S83_033635 (fragment) [XLR48975.1]; S83_058584 (fragment) [XLR30684.1]; S83_029845 [XLR45185.1]; S83_011729 [XLR61057.1]; S83_071799 [XLR05601.1]; S83_011491 [XLR60819.1]; S83_069542 (fragment) [XLR03344.1]; S83_069405 [XLR03207.1]; S83_071798 [XLR05600.1]; S83_055468 (fragment) [XLR27568.1]; S83_058585 (fragment) [XLR30685.1]; S83_046491 [XLR18579.1]; S83_071797 [XLR05599.1]; S83_055746 [XLR27846.1]; S83_045049 [XLR17111.1]; S83_054015 [XLR26115.1]; S83_021945 [XLR37285.1]
GH5 (43): S83_037981 [XLR10043.1]; S83_044028 [XLR16090.1]; S83_018432 [XLR67760.1]; S83_054126 [XLR26226.1]; S83_048025 [XLR20113.1]; S83_071263 [XLR05065.1]; S83_013553 [XLR62881.1]; S83_009429 [XLR58757.1]; S83_012878 [XLR62206.1]; S83_026028 [XLR41368.1]; S83_031507 [XLR46847.1]; S83_013552 (fragment) [XLR62880.1]; S83_050310 [XLR22410.1]; S83_059549 [XLR31649.1]; S83_044938 [XLR17000.1]; S83_015120 [XLR64448.1]; S83_009303 [XLR58631.1]; S83_007607 [XLR56935.1]; S83_064640 (fragment) [XLQ98441.1]; S83_039821 [XLR11883.1]; S83_042314 [XLR14376.1]; S83_023450 [XLR38790.1]; S83_048807 [XLR20895.1]; S83_048806 [XLR20894.1]; S83_033144 [XLR48484.1]; S83_069706 [XLR03508.1]; S83_027129 [XLR42469.1]; S83_024281 [XLR39621.1]; S83_062122 [XLR34222.1]; S83_010279 (fragment) [XLR59607.1]; S83_040242 (fragment) [XLR12304.1]; S83_012660 (fragment) [XLR61988.1]; S83_064478 [XLR36578.1]; S83_057092 (fragment) [XLR29192.1]; S83_031519 [XLR46859.1]; S83_069679 [XLR03481.1]; S83_005464 [XLR54792.1]; S83_021342 [XLR70670.1]; S83_060066 [XLR32166.1]; S83_057091 (fragment) [XLR29191.1]; S83_035068 (fragment) [XLR07130.1]; S83_035067 (fragment) [XLR07129.1]; S83_003767 [XLR53095.1]
GH9 (39): S83_060404 [XLR32504.1]; S83_070912 [XLR04714.1]; S83_059964 [XLR32064.1]; S83_015927 [XLR65255.1]; S83_024367 [XLR39707.1]; S83_044774 [XLR16836.1]; S83_041429 [XLR13491.1]; S83_053848 (fragment) [XLR25948.1]; S83_045915 [XLR18003.1]; S83_053969 [XLR26069.1]; S83_021632 [XLR36972.1]; S83_050553 [XLR22653.1]; S83_007228 [XLR56556.1]; S83_002854 [XLR52182.1]; S83_046414 [XLR18502.1]; S83_002855 (fragment) [XLR52183.1]; S83_022003 [XLR37343.1]; S83_053853 (fragment) [XLR25953.1]; S83_032837 [XLR48177.1]; S83_005763 [XLR55091.1]; S83_025318 [XLR40658.1]; S83_036332 [XLR08394.1]; S83_018561 [XLR67889.1]; S83_057372 [XLR29472.1]; S83_010984 [XLR60312.1]; S83_041990 [XLR14052.1]; S83_006838 [XLR56166.1]; S83_024708 [XLR40048.1]; S83_057778 [XLR29878.1]; S83_053989 (fragment) [XLR26089.1]; S83_010118 [XLR59446.1]; S83_040165 [XLR12227.1]; S83_011407 [XLR60735.1]; S83_064611 [XLQ98412.1]; S83_018541 [XLR67869.1]; S83_017849 [XLR67177.1]; S83_059703 [XLR31803.1]; S83_050362 (fragment) [XLR22462.1]; S83_036331 (fragment) [XLR08393.1]
GH9+CBM49 (4): S83_041613 [XLR13675.1]; S83_008781 [XLR58109.1]; S83_006680 [XLR56008.1]; S83_043500 [XLR15562.1]
GH10 (7): S83_029289 (fragment) [XLR44629.1]; S83_029842 (fragment) [XLR45182.1]; S83_068250 (fragment) [XLR02052.1]; S83_055551 (fragment) [XLR27651.1]; S83_041560 [XLR13622.1]; S83_019838 (fragment) [XLR69166.1]; S83_055550 (fragment) [XLR27650.1]
GH13 (12): S83_066146 [XLQ99947.1]; S83_021180 (fragment) [XLR70508.1]; S83_000195 [XLR49523.1]; S83_056939 [XLR29039.1]; S83_053279 [XLR25379.1]; S83_021177 [XLR70505.1]; S83_013723 [XLR63051.1]; S83_034676 [XLR06738.1]; S83_023517 (fragment) [XLR38857.1]; S83_056943 [XLR29043.1]; S83_048925 [XLR21013.1]; S83_019275 [XLR68603.1]
GH14 (19): S83_017103 [XLR66431.1]; S83_025926 [XLR41266.1]; S83_035277 [XLR07339.1]; S83_042198 [XLR14260.1]; S83_043415 [XLR15477.1]; S83_049701 [XLR21801.1]; S83_045984 [XLR18072.1]; S83_001255 [XLR50583.1]; S83_050001 (fragment) [XLR22101.1]; S83_014528 [XLR63856.1]; S83_061859 [XLR33959.1]; S83_013173 [XLR62501.1]; S83_014825 (fragment) [XLR64153.1]; S83_048314 [XLR20402.1]; S83_008621 [XLR57949.1]; S83_011052 [XLR60380.1]; S83_007478 [XLR56806.1]; S83_014824 (fragment) [XLR64152.1]; S83_051973 [XLR24073.1]
GH16 (62): S83_002111 [XLR51439.1]; S83_037276 [XLR09338.1]; S83_037189 [XLR09251.1]; S83_037188 (fragment) [XLR09250.1]; S83_050807 [XLR22907.1]; S83_002113 [XLR51441.1]; S83_068276 [XLR02078.1]; S83_052810 [XLR24910.1]; S83_065686 [XLQ99487.1]; S83_002112 [XLR51440.1]; S83_040901 [XLR12963.1]; S83_040713 [XLR12775.1]; S83_014813 [XLR64141.1]; S83_045815 [XLR17903.1]; S83_030294 (fragment) [XLR45634.1]; S83_044565 [XLR16627.1]; S83_040017 [XLR12079.1]; S83_020082 [XLR69410.1]; S83_045278 [XLR17340.1]; S83_010942 [XLR60270.1]; S83_071988 [XLR05790.1]; S83_055847 [XLR27947.1]; S83_016773 [XLR66101.1]; S83_000633 [XLR49961.1]; S83_061618 [XLR33718.1]; S83_019497 [XLR68825.1]; S83_008071 [XLR57399.1]; S83_002114 [XLR51442.1]; S83_001156 [XLR50484.1]; S83_055846 [XLR27946.1]; S83_065687 [XLQ99488.1]; S83_049988 [XLR22088.1]; S83_055050 [XLR27150.1]; S83_034172 [XLR06234.1]; S83_035173 [XLR07235.1]; S83_049585 [XLR21685.1]; S83_033832 [XLR49172.1]; S83_014408 [XLR63736.1]; S83_040526 [XLR12588.1]; S83_042182 [XLR14244.1]; S83_002016 [XLR51344.1]; S83_037187 [XLR09249.1]; S83_006228 [XLR55556.1]; S83_006045 [XLR55373.1]; S83_029817 [XLR45157.1]; S83_038642 [XLR10704.1]; S83_042801 [XLR14863.1]; S83_045419 [XLR17481.1]; S83_009914 [XLR59242.1]; S83_037190 [XLR09252.1]; S83_007432 [XLR56760.1]; S83_020081 [XLR69409.1]; S83_025710 [XLR41050.1]; S83_007918 (fragment) [XLR57246.1]; S83_042957 [XLR15019.1]; S83_008219 [XLR57547.1]; S83_061877 [XLR33977.1]; S83_025936 [XLR41276.1]; S83_015666 [XLR64994.1]; S83_010615 [XLR59943.1]; S83_037186 [XLR09248.1]; S83_005623 [XLR54951.1]
GH17 (51): S83_030673 [XLR46013.1]; S83_025802 [XLR41142.1]; S83_011702 [XLR61030.1]; S83_007000 [XLR56328.1]; S83_050695 (fragment) [XLR22795.1]; S83_046748 [XLR18836.1]; S83_007003 [XLR56331.1]; S83_006999 [XLR56327.1]; S83_018780 (fragment) [XLR68108.1]; S83_056349 [XLR28449.1]; S83_041753 [XLR13815.1]; S83_006158 [XLR55486.1]; S83_036947 [XLR09009.1]; S83_068092 [XLR01894.1]; S83_022261 [XLR37601.1]; S83_068706 [XLR02508.1]; S83_041756 [XLR13818.1]; S83_006998 [XLR56326.1]; S83_046747 [XLR18835.1]; S83_049993 (fragment) [XLR22093.1]; S83_041762 [XLR13824.1]; S83_002345 [XLR51673.1]; S83_061717 [XLR33817.1]; S83_029997 [XLR45337.1]; S83_047208 [XLR19296.1]; S83_040843 [XLR12905.1]; S83_020524 [XLR69852.1]; S83_058038 [XLR30138.1]; S83_050037 (fragment) [XLR22137.1]; S83_062886 (fragment) [XLR34986.1]; S83_041755 [XLR13817.1]; S83_053750 [XLR25850.1]; S83_066634 [XLR00436.1]; S83_041754 [XLR13816.1]; S83_041761 (fragment) [XLR13823.1]; S83_046746 [XLR18834.1]; S83_013344 (fragment) [XLR62672.1]; S83_015024 (fragment) [XLR64352.1]; S83_011705 [XLR61033.1]; S83_054862 (fragment) [XLR26962.1]; S83_007001 (fragment) [XLR56329.1]; S83_024150 [XLR39490.1]; S83_061117 [XLR33217.1]; S83_006996 [XLR56324.1]; S83_011701 [XLR61029.1]; S83_050941 (fragment) [XLR23041.1]; S83_015025 (fragment) [XLR64353.1]; S83_058865 (fragment) [XLR30965.1]; S83_012174 [XLR61502.1]; S83_006997 [XLR56325.1]; S83_021629 [XLR36969.1]
GH17+CBM43 (69): S83_044375 [XLR16437.1]; S83_059825 [XLR31925.1]; S83_016712 [XLR66040.1]; S83_020047 [XLR69375.1]; S83_015578 [XLR64906.1]; S83_071815 [XLR05617.1]; S83_046366 [XLR18454.1]; S83_002750 [XLR52078.1]; S83_042744 [XLR14806.1]; S83_021630 [XLR36970.1]; S83_009724 [XLR59052.1]; S83_020641 [XLR69969.1]; S83_014864 [XLR64192.1]; S83_047165 [XLR19253.1]; S83_050041 [XLR22141.1]; S83_057370 [XLR29470.1]; S83_044782 [XLR16844.1]; S83_000463 [XLR49791.1]; S83_028009 [XLR43349.1]; S83_009249 [XLR58577.1]; S83_024459 [XLR39799.1]; S83_056487 [XLR28587.1]; S83_023435 [XLR38775.1]; S83_070664 [XLR04466.1]; S83_013341 [XLR62669.1]; S83_045904 [XLR17992.1]; S83_036347 [XLR08409.1]; S83_021302 [XLR70630.1]; S83_064122 [XLR36222.1]; S83_045610 [XLR17698.1]; S83_011197 [XLR60525.1]; S83_032587 [XLR47927.1]; S83_034348 [XLR06410.1]; S83_058175 [XLR30275.1]; S83_034242 [XLR06304.1]; S83_026798 [XLR42138.1]; S83_048580 [XLR20668.1]; S83_047306 [XLR19394.1]; S83_003050 [XLR52378.1]; S83_001107 (fragment) [XLR50435.1]; S83_011350 [XLR60678.1]; S83_049318 [XLR21406.1]; S83_012206 [XLR61534.1]; S83_002845 [XLR52173.1]; S83_010124 [XLR59452.1]; S83_057057 [XLR29157.1]; S83_046218 [XLR18306.1]; S83_036053 [XLR08115.1]; S83_043969 [XLR16031.1]; S83_036478 [XLR08540.1]; S83_052474 [XLR24574.1]; S83_000563 [XLR49891.1]; S83_050897 [XLR22997.1]; S83_065597 [XLQ99398.1]; S83_022007 [XLR37347.1]; S83_001867 [XLR51195.1]; S83_022384 [XLR37724.1]; S83_008022 [XLR57350.1]; S83_040658 [XLR12720.1]; S83_059574 [XLR31674.1]; S83_000461 [XLR49789.1]; S83_033652 [XLR48992.1]; S83_057783 [XLR29883.1]; S83_014134 [XLR63462.1]; S83_045484 [XLR17546.1]; S83_055805 [XLR27905.1]; S83_012128 [XLR61456.1]; S83_010979 [XLR60307.1]; S83_035105 (fragment) [XLR07167.1]
GH18 (54): S83_044694 [XLR16756.1]; S83_067748 [XLR01550.1]; S83_061196 [XLR33296.1]; S83_002241 (fragment) [XLR51569.1]; S83_061516 (fragment) [XLR33616.1]; S83_028184 [XLR43524.1]; S83_029388 (fragment) [XLR44728.1]; S83_020783 (fragment) [XLR70111.1]; S83_002245 [XLR51573.1]; S83_002247 [XLR51575.1]; S83_027513 [XLR42853.1]; S83_030457 [XLR45797.1]; S83_054496 [XLR26596.1]; S83_018122 [XLR67450.1]; S83_024070 [XLR39410.1]; S83_025610 [XLR40950.1]; S83_025609 (fragment) [XLR40949.1]; S83_007996 [XLR57324.1]; S83_029567 [XLR44907.1]; S83_067616 [XLR01418.1]; S83_037566 [XLR09628.1]; S83_056617 [XLR28717.1]; S83_053143 [XLR25243.1]; S83_030343 [XLR45683.1]; S83_002248 [XLR51576.1]; S83_018125 [XLR67453.1]; S83_070745 [XLR04547.1]; S83_002244 [XLR51572.1]; S83_037057 [XLR09119.1]; S83_017656 [XLR66984.1]; S83_002240 (fragment) [XLR51568.1]; S83_061517 [XLR33617.1]; S83_037055 [XLR09117.1]; S83_054499 [XLR26599.1]; S83_037060 [XLR09122.1]; S83_027516 (fragment) [XLR42856.1]; S83_002242 [XLR51570.1]; S83_003497 [XLR52825.1]; S83_037061 [XLR09123.1]; S83_037062 [XLR09124.1]; S83_010042 [XLR59370.1]; S83_002239 [XLR51567.1]; S83_038748 [XLR10810.1]; S83_065184 [XLQ98985.1]; S83_037054 [XLR09116.1]; S83_030340 [XLR45680.1]; S83_030342 [XLR45682.1]; S83_037058 [XLR09120.1]; S83_020784 (fragment) [XLR70112.1]; S83_067747 [XLR01549.1]; S83_067749 (fragment) [XLR01551.1]; S83_029390 (fragment) [XLR44730.1]; S83_067164 (fragment) [XLR00966.1]; S83_067752 [XLR01554.1]
GH19 (17): S83_041281 [XLR13343.1]; S83_028361 [XLR43701.1]; S83_028360 (fragment) [XLR43700.1]; S83_054111 [XLR26211.1]; S83_049193 [XLR21281.1]; S83_000850 (fragment) [XLR50178.1]; S83_012341 [XLR61669.1]; S83_066001 [XLQ99802.1]; S83_018447 [XLR67775.1]; S83_011720 [XLR61048.1]; S83_014626 [XLR63954.1]; S83_006565 [XLR55893.1]; S83_049799 [XLR21899.1]; S83_000843 (fragment) [XLR50171.1]; S83_046758 [XLR18846.1]; S83_068626 [XLR02428.1]; S83_014011 [XLR63339.1]
GH20 (7): S83_004831 (fragment) [XLR54159.1]; S83_063415 [XLR35515.1]; S83_023285 [XLR38625.1]; S83_030239 [XLR45579.1]; S83_014066 [XLR63394.1]; S83_049249 [XLR21337.1]; S83_067855 (fragment) [XLR01657.1]
GH27 (17): S83_069686 [XLR03488.1]; S83_048028 [XLR20116.1]; S83_052765 [XLR24865.1]; S83_031535 [XLR46875.1]; S83_032531 [XLR47871.1]; S83_016399 [XLR65727.1]; S83_069900 [XLR03702.1]; S83_065954 (fragment) [XLQ99755.1]; S83_070609 [XLR04411.1]; S83_065955 (fragment) [XLQ99756.1]; S83_012880 [XLR62208.1]; S83_010288 [XLR59616.1]; S83_031695 [XLR47035.1]; S83_065947 (fragment) [XLQ99748.1]; S83_044945 [XLR17007.1]; S83_065951 (fragment) [XLQ99752.1]; S83_065956 (fragment) [XLQ99757.1]
GH28 (104): S83_071852 [XLR05654.1]; S83_041873 [XLR13935.1]; S83_024127 [XLR39467.1]; S83_012337 [XLR61665.1]; S83_036743 [XLR08805.1]; S83_016595 [XLR65923.1]; S83_058239 [XLR30339.1]; S83_010535 [XLR59863.1]; S83_008565 (fragment) [XLR57893.1]; S83_050891 [XLR22991.1]; S83_008568 (fragment) [XLR57896.1]; S83_068508 [XLR02310.1]; S83_009891 [XLR59219.1]; S83_036742 [XLR08804.1]; S83_065512 [XLQ99313.1]; S83_007118 [XLR56446.1]; S83_018393 [XLR67721.1]; S83_044544 [XLR16606.1]; S83_047258 (fragment) [XLR19346.1]; S83_028357 [XLR43697.1]; S83_046456 [XLR18544.1]; S83_061130 [XLR33230.1]; S83_070773 [XLR04575.1]; S83_071162 [XLR04964.1]; S83_057603 [XLR29703.1]; S83_036741 [XLR08803.1]; S83_054805 (fragment) [XLR26905.1]; S83_043149 [XLR15211.1]; S83_037438 [XLR09500.1]; S83_033052 [XLR48392.1]; S83_045638 [XLR17726.1]; S83_017708 (fragment) [XLR67036.1]; S83_047146 [XLR19234.1]; S83_011449 [XLR60777.1]; S83_015205 (fragment) [XLR64533.1]; S83_035358 (fragment) [XLR07420.1]; S83_052555 [XLR24655.1]; S83_053976 [XLR26076.1]; S83_057178 (fragment) [XLR29278.1]; S83_008870 [XLR58198.1]; S83_061140 [XLR33240.1]; S83_065962 [XLQ99763.1]; S83_013260 [XLR62588.1]; S83_021813 [XLR37153.1]; S83_008461 [XLR57789.1]; S83_002560 [XLR51888.1]; S83_018857 [XLR68185.1]; S83_047968 (fragment) [XLR20056.1]; S83_028326 [XLR43666.1]; S83_002546 [XLR51874.1]; S83_065997 [XLQ99798.1]; S83_034780 (fragment) [XLR06842.1]; S83_020816 [XLR70144.1]; S83_046799 (fragment) [XLR18887.1]; S83_003369 [XLR52697.1]; S83_002557 [XLR51885.1]; S83_037521 [XLR09583.1]; S83_053691 [XLR25791.1]; S83_003307 [XLR52635.1]; S83_002559 [XLR51887.1]; S83_054107 [XLR26207.1]; S83_054170 [XLR26270.1]; S83_017619 [XLR66947.1]; S83_028814 (fragment) [XLR44154.1]; S83_050926 [XLR23026.1]; S83_022438 [XLR37778.1]; S83_015551 [XLR64879.1]; S83_015582 [XLR64910.1]; S83_011767 [XLR61095.1]; S83_011782 [XLR61110.1]; S83_024137 [XLR39477.1]; S83_012113 [XLR61441.1]; S83_047143 [XLR19231.1]; S83_054072 [XLR26172.1]; S83_033691 [XLR49031.1]; S83_026485 [XLR41825.1]; S83_018449 [XLR67777.1]; S83_009182 (fragment) [XLR58510.1]; S83_053103 [XLR25203.1]; S83_044543 [XLR16605.1]; S83_046663 [XLR18751.1]; S83_045198 [XLR17260.1]; S83_009892 [XLR59220.1]; S83_029587 [XLR44927.1]; S83_003457 [XLR52785.1]; S83_016593 [XLR65921.1]; S83_001895 [XLR51223.1]; S83_018832 [XLR68160.1]; S83_012117 [XLR61445.1]; S83_046908 (fragment) [XLR18996.1]; S83_046822 [XLR18910.1]; S83_048489 [XLR20577.1]; S83_011631 [XLR60959.1]; S83_060198 (fragment) [XLR32298.1]; S83_053660 [XLR25760.1]; S83_010956 (fragment) [XLR60284.1]; S83_021436 [XLR36776.1]; S83_063550 [XLR35650.1]; S83_018481 [XLR67809.1]; S83_043585 [XLR15647.1]; S83_052553 [XLR24653.1]; S83_032696 [XLR48036.1]; S83_018554 [XLR67882.1]; S83_036755 [XLR08817.1]
GH29 (12): S83_051710 (fragment) [XLR23810.1]; S83_056049 (fragment) [XLR28149.1]; S83_036162 (fragment) [XLR08224.1]; S83_052228 (fragment) [XLR24328.1]; S83_061615 [XLR33715.1]; S83_025707 [XLR41047.1]; S83_068419 [XLR02221.1]; S83_008241 (fragment) [XLR57569.1]; S83_013333 (fragment) [XLR62661.1]; S83_070651 (fragment) [XLR04453.1]; S83_031804 (fragment) [XLR47144.1]; S83_029684 [XLR45024.1]
GH29+GT1 (2): S83_055181 (fragment) [XLR27281.1]; S83_058074 (fragment) [XLR30174.1]
GH31 (23): S83_046558 [XLR18646.1]; S83_030028 [XLR45368.1]; S83_046960 [XLR19048.1]; S83_026987 [XLR42327.1]; S83_051635 [XLR23735.1]; S83_068065 [XLR01867.1]; S83_060155 (fragment) [XLR32255.1]; S83_053803 [XLR25903.1]; S83_068066 [XLR01868.1]; S83_017344 [XLR66672.1]; S83_011920 [XLR61248.1]; S83_018726 [XLR68054.1]; S83_011560 [XLR60888.1]; S83_030027 [XLR45367.1]; S83_030026 [XLR45366.1]; S83_014499 [XLR63827.1]; S83_038125 (fragment) [XLR10187.1]; S83_049673 [XLR21773.1]; S83_046559 [XLR18647.1]; S83_064374 [XLR36474.1]; S83_068064 [XLR01866.1]; S83_046560 [XLR18648.1]; S83_063893 (fragment) [XLR35993.1]
GH31+GH28+GH13 (1): S83_058891 (fragment) [XLR30991.1]
GH31+GH31 (1): S83_011561 [XLR60889.1]
GH32 (22): S83_065375 [XLQ99176.1]; S83_061302 [XLR33402.1]; S83_050476 [XLR22576.1]; S83_020932 [XLR70260.1]; S83_007224 [XLR56552.1]; S83_061895 [XLR33995.1]; S83_019699 [XLR69027.1]; S83_065304 [XLQ99105.1]; S83_040413 [XLR12475.1]; S83_027840 (fragment) [XLR43180.1]; S83_056741 [XLR28841.1]; S83_001420 [XLR50748.1]; S83_060934 [XLR33034.1]; S83_041982 [XLR14044.1]; S83_035437 [XLR07499.1]; S83_027902 [XLR43242.1]; S83_056743 (fragment) [XLR28843.1]; S83_020930 [XLR70258.1]; S83_025181 [XLR40521.1]; S83_055319 [XLR27419.1]; S83_015273 [XLR64601.1]; S83_025370 [XLR40710.1]
GH33 (4): S83_002139 [XLR51467.1]; S83_037163 [XLR09225.1]; S83_002140 [XLR51468.1]; S83_037162 [XLR09224.1]
GH35 (55): S83_062280 (fragment) [XLR34380.1]; S83_040978 [XLR13040.1]; S83_012548 (fragment) [XLR61876.1]; S83_026992 [XLR42332.1]; S83_024859 [XLR40199.1]; S83_065246 (fragment) [XLQ99047.1]; S83_049856 (fragment) [XLR21956.1]; S83_024505 [XLR39845.1]; S83_051310 (fragment) [XLR23410.1]; S83_030531 (fragment) [XLR45871.1]; S83_000107 (fragment) [XLR49435.1]; S83_032787 [XLR48127.1]; S83_048316 (fragment) [XLR20404.1]; S83_042963 [XLR15025.1]; S83_058873 (fragment) [XLR30973.1]; S83_024780 [XLR40120.1]; S83_006758 [XLR56086.1]; S83_053339 (fragment) [XLR25439.1]; S83_053362 [XLR25462.1]; S83_001393 (fragment) [XLR50721.1]; S83_027785 (fragment) [XLR43125.1]; S83_061557 [XLR33657.1]; S83_050330 [XLR22430.1]; S83_061299 [XLR33399.1]; S83_019744 (fragment) [XLR69072.1]; S83_060563 [XLR32663.1]; S83_040980 (fragment) [XLR13042.1]; S83_067521 (fragment) [XLR01323.1]; S83_002005 (fragment) [XLR51333.1]; S83_034786 (fragment) [XLR06848.1]; S83_043844 [XLR15906.1]; S83_041511 [XLR13573.1]; S83_024320 [XLR39660.1]; S83_061288 [XLR33388.1]; S83_019181 [XLR68509.1]; S83_064376 [XLR36476.1]; S83_015142 [XLR64470.1]; S83_025366 [XLR40706.1]; S83_023704 (fragment) [XLR39044.1]; S83_059526 [XLR31626.1]; S83_045457 [XLR17519.1]; S83_025657 [XLR40997.1]; S83_064377 [XLR36477.1]; S83_063225 (fragment) [XLR35325.1]; S83_012241 (fragment) [XLR61569.1]; S83_008227 [XLR57555.1]; S83_066396 (fragment) [XLR00198.1]; S83_026989 [XLR42329.1]; S83_023427 (fragment) [XLR38767.1]; S83_060017 [XLR32117.1]; S83_025356 [XLR40696.1]; S83_040682 (fragment) [XLR12744.1]; S83_051260 (fragment) [XLR23360.1]; S83_009100 [XLR58428.1]; S83_039316 (fragment) [XLR11378.1]
GH36 (22): S83_021365 (fragment) [XLR36705.1]; S83_018504 [XLR67832.1]; S83_054049 [XLR26149.1]; S83_054050 [XLR26150.1]; S83_043083 [XLR15145.1]; S83_036965 [XLR09027.1]; S83_016583 [XLR65911.1]; S83_002947 (fragment) [XLR52275.1]; S83_008402 [XLR57730.1]; S83_052567 [XLR24667.1]; S83_070189 (fragment) [XLR03991.1]; S83_040788 [XLR12850.1]; S83_008356 [XLR57684.1]; S83_021493 [XLR36833.1]; S83_002329 [XLR51657.1]; S83_008300 [XLR57628.1]; S83_021366 (fragment) [XLR36706.1]; S83_018833 [XLR68161.1]; S83_057228 [XLR29328.1]; S83_002948 (fragment) [XLR52276.1]; S83_053690 [XLR25790.1]; S83_018503 [XLR67831.1]
GH37 (2): S83_013904 [XLR63232.1]; S83_049105 [XLR21193.1]
GH38 (20): S83_051303 (fragment) [XLR23403.1]; S83_049865 [XLR21965.1]; S83_020133 [XLR69461.1]; S83_067483 (fragment) [XLR01285.1]; S83_031779 (fragment) [XLR47119.1]; S83_000786 [XLR50114.1]; S83_008966 (fragment) [XLR58294.1]; S83_067485 (fragment) [XLR01287.1]; S83_055894 [XLR27994.1]; S83_071247 [XLR05049.1]; S83_008217 (fragment) [XLR57545.1]; S83_055898 [XLR27998.1]; S83_034025 [XLR06087.1]; S83_020131 [XLR69459.1]; S83_033130 [XLR48470.1]; S83_014693 [XLR64021.1]; S83_027145 [XLR42485.1]; S83_038951 (fragment) [XLR11013.1]; S83_051794 (fragment) [XLR23894.1]; S83_064494 [XLR36594.1]
GH43 (4): S83_035124 [XLR07186.1]; S83_050026 [XLR22126.1]; S83_014831 [XLR64159.1]; S83_001122 [XLR50450.1]
GH47 (14): S83_035856 [XLR07918.1]; S83_066801 [XLR00603.1]; S83_038313 (fragment) [XLR10375.1]; S83_064702 [XLQ98503.1]; S83_037259 [XLR09321.1]; S83_031771 (fragment) [XLR47111.1]; S83_027317 [XLR42657.1]; S83_068700 [XLR02502.1]; S83_029080 [XLR44420.1]; S83_016231 (fragment) [XLR65559.1]; S83_002035 [XLR51363.1]; S83_030667 [XLR46007.1]; S83_001827 [XLR51155.1]; S83_045841 (fragment) [XLR17929.1]
GH51 (11): S83_019826 [XLR69154.1]; S83_055539 [XLR27639.1]; S83_054843 (fragment) [XLR26943.1]; S83_055525 [XLR27625.1]; S83_055513 [XLR27613.1]; S83_055570 [XLR27670.1]; S83_019813 [XLR69141.1]; S83_019808 [XLR69136.1]; S83_058390 (fragment) [XLR30490.1]; S83_069715 (fragment) [XLR03517.1]; S83_019863 [XLR69191.1]
GH63 (2): S83_010705 [XLR60033.1]; S83_045375 [XLR17437.1]
GH77 (5): S83_070645 [XLR04447.1]; S83_055479 [XLR27579.1]; S83_055703 [XLR27803.1]; S83_019792 [XLR69120.1]; S83_032560 [XLR47900.1]
GH79 (33): S83_007536 (fragment) [XLR56864.1]; S83_069795 (fragment) [XLR03597.1]; S83_030243 (fragment) [XLR45583.1]; S83_055668 (fragment) [XLR27768.1]; S83_008576 [XLR57904.1]; S83_068653 [XLR02455.1]; S83_046421 [XLR18509.1]; S83_050890 (fragment) [XLR22990.1]; S83_030237 [XLR45577.1]; S83_046423 [XLR18511.1]; S83_032060 (fragment) [XLR47400.1]; S83_042250 [XLR14312.1]; S83_030244 (fragment) [XLR45584.1]; S83_027241 [XLR42581.1]; S83_067857 [XLR01659.1]; S83_036061 [XLR08123.1]; S83_040101 (fragment) [XLR12163.1]; S83_002296 [XLR51624.1]; S83_046419 [XLR18507.1]; S83_003168 [XLR52496.1]; S83_011414 [XLR60742.1]; S83_043624 (fragment) [XLR15686.1]; S83_011417 (fragment) [XLR60745.1]; S83_060019 (fragment) [XLR32119.1]; S83_067851 [XLR01653.1]; S83_036997 [XLR09059.1]; S83_062204 (fragment) [XLR34304.1]; S83_060020 (fragment) [XLR32120.1]; S83_051386 (fragment) [XLR23486.1]; S83_032062 (fragment) [XLR47402.1]; S83_046425 [XLR18513.1]; S83_043324 [XLR15386.1]; S83_062203 (fragment) [XLR34303.1]
GH81 (35): S83_049096 (fragment) [XLR21184.1]; S83_013885 (fragment) [XLR63213.1]; S83_049091 (fragment) [XLR21179.1]; S83_013893 [XLR63221.1]; S83_049093 (fragment) [XLR21181.1]; S83_033477 [XLR48817.1]; S83_049088 (fragment) [XLR21176.1]; S83_013894 (fragment) [XLR63222.1]; S83_013883 (fragment) [XLR63211.1]; S83_049097 [XLR21185.1]; S83_071636 [XLR05438.1]; S83_049087 (fragment) [XLR21175.1]; S83_013896 [XLR63224.1]; S83_049095 [XLR21183.1]; S83_049085 [XLR21173.1]; S83_015239 (fragment) [XLR64567.1]; S83_013890 (fragment) [XLR63218.1]; S83_013886 (fragment) [XLR63214.1]; S83_049089 [XLR21177.1]; S83_013897 [XLR63225.1]; S83_013887 [XLR63215.1]; S83_013882 [XLR63210.1]; S83_033476 [XLR48816.1]; S83_013895 (fragment) [XLR63223.1]; S83_049086 [XLR21174.1]; S83_013891 [XLR63219.1]; S83_048931 [XLR21019.1]; S83_033475 [XLR48815.1]; S83_013731 [XLR63059.1]; S83_071638 [XLR05440.1]; S83_049090 [XLR21178.1]; S83_049092 [XLR21180.1]; S83_071639 [XLR05441.1]; S83_049094 [XLR21182.1]; S83_013884 [XLR63212.1]
GH85 (4): S83_031777 [XLR47117.1]; S83_070003 [XLR03805.1]; S83_022129 [XLR37469.1]; S83_057917 [XLR30017.1]
GH89 (6): S83_010976 (fragment) [XLR60304.1]; S83_010977 (fragment) [XLR60305.1]; S83_063857 [XLR35957.1]; S83_045902 (fragment) [XLR17990.1]; S83_045901 (fragment) [XLR17989.1]; S83_026629 [XLR41969.1]
GH95 (5): S83_068214 [XLR02016.1]; S83_029879 [XLR45219.1]; S83_068213 [XLR02015.1]; S83_029880 [XLR45220.1]; S83_068212 [XLR02014.1]
GH100 (21): S83_030498 [XLR45838.1]; S83_028445 [XLR43785.1]; S83_025772 (fragment) [XLR41112.1]; S83_051532 [XLR23632.1]; S83_066101 [XLQ99902.1]; S83_036857 [XLR08919.1]; S83_043958 [XLR16020.1]; S83_059700 [XLR31800.1]; S83_069056 (fragment) [XLR02858.1]; S83_025773 (fragment) [XLR41113.1]; S83_067565 [XLR01367.1]; S83_018383 [XLR67711.1]; S83_024509 [XLR39849.1]; S83_002456 [XLR51784.1]; S83_054181 [XLR26281.1]; S83_061679 (fragment) [XLR33779.1]; S83_009240 (fragment) [XLR58568.1]; S83_017408 [XLR66736.1]; S83_061678 (fragment) [XLR33778.1]; S83_061680 (fragment) [XLR33780.1]; S83_025315 (fragment) [XLR40655.1]
GH116 (12): S83_026984 (fragment) [XLR42324.1]; S83_029338 (fragment) [XLR44678.1]; S83_026972 [XLR42312.1]; S83_055443 (fragment) [XLR27543.1]; S83_064325 [XLR36425.1]; S83_027124 (fragment) [XLR42464.1]; S83_052458 (fragment) [XLR24558.1]; S83_064347 (fragment) [XLR36447.1]; S83_064348 (fragment) [XLR36448.1]; S83_067100 (fragment) [XLR00902.1]; S83_052459 (fragment) [XLR24559.1]; S83_064364 (fragment) [XLR36464.1]
GH123 (2): S83_024249 [XLR39589.1]; S83_060100 [XLR32200.1]
GH146 (4): S83_025497 [XLR40837.1]; S83_061407 [XLR33507.1]; S83_006503 [XLR55831.1]; S83_041215 [XLR13277.1]
GH152 (57): S83_000776 [XLR50104.1]; S83_062515 [XLR34615.1]; S83_049869 [XLR21969.1]; S83_006743 [XLR56071.1]; S83_040508 [XLR12570.1]; S83_057884 [XLR29984.1]; S83_019234 [XLR68562.1]; S83_003290 [XLR52618.1]; S83_071279 [XLR05081.1]; S83_000777 (fragment) [XLR50105.1]; S83_059939 [XLR32039.1]; S83_043682 [XLR15744.1]; S83_060115 [XLR32215.1]; S83_053311 [XLR25411.1]; S83_040507 [XLR12569.1]; S83_008939 [XLR58267.1]; S83_003451 [XLR52779.1]; S83_022665 [XLR38005.1]; S83_064004 [XLR36104.1]; S83_034036 [XLR06098.1]; S83_049870 [XLR21970.1]; S83_040509 [XLR12571.1]; S83_027515 [XLR42855.1]; S83_026725 [XLR42065.1]; S83_006742 [XLR56070.1]; S83_047274 [XLR19362.1]; S83_033157 [XLR48497.1]; S83_011716 [XLR61044.1]; S83_041534 [XLR13596.1]; S83_014697 [XLR64025.1]; S83_012212 [XLR61540.1]; S83_040510 [XLR12572.1]; S83_069462 [XLR03264.1]; S83_012483 [XLR61811.1]; S83_010208 [XLR59536.1]; S83_015973 [XLR65301.1]; S83_050509 [XLR22609.1]; S83_047568 [XLR19656.1]; S83_050508 [XLR22608.1]; S83_058657 [XLR30757.1]; S83_024381 [XLR39721.1]; S83_021279 [XLR70607.1]; S83_044323 [XLR16385.1]; S83_057034 (fragment) [XLR29134.1]; S83_021278 [XLR70606.1]; S83_015974 [XLR65302.1]; S83_037563 [XLR09625.1]; S83_006411 [XLR55739.1]; S83_031302 [XLR46642.1]; S83_041078 [XLR13140.1]; S83_053312 [XLR25412.1]; S83_044867 [XLR16929.1]; S83_014698 [XLR64026.1]; S83_041535 [XLR13597.1]; S83_034037 [XLR06099.1]; S83_019233 [XLR68561.1]; S83_009676 [XLR59004.1]

The entry described above is Arachis hypogaea (part 1 of 4).